Organism: Marinomonas aquimarina. Proteins placed by automatic annotation (unreviewed entries).

Sub-pathway: glutaryl-CoA from L-lysine
Step 6 of 6: dihydrolipoyllysine-residue succinyltransferase (EC 2.3.1.61). Genes: sucB (MAQ5080_02523, A0A1A8TK06)
  N(6)-[(R)-dihydrolipoyl]-L-lysyl-[protein] + succinyl-CoA = N(6)-[(R)-S(8)-succinyldihydrolipoyl]-L-lysyl-[protein] + CoA [RHEA:15213]

Pathway: L-lysine degradation via saccharopine pathway (amino-acid degradation) in Marinomonas aquimarina.
